# Pantothenate and CoA biosynthesis - Dickeya poaceiphila
KEGG pathway dic00770
Organism: Dickeya poaceiphila (Prokaryotes > Bacteria > Enterobacteria > Dickeya)
The steps and any description are KEGG's general ones. This genome's genes are matched to them by orthology.
Class: Metabolism > Metabolism of cofactors and vitamins

[Pantothenate biosynthesis, valine/L-aspartate => pantothenate (module M00119, complete in this genome)]
1) L-Valine <=> 3-Methyl-2-oxobutanoic acid. L-Valine + 2-Oxoglutarate <=> 3-Methyl-2-oxobutanoic acid + L-Glutamate (R01214, EC 2.6.1.42). Catalysed by branched-chain amino acid aminotransferase: ilvE (Dpoa569_000238).
2) 3-Methyl-2-oxobutanoic acid => 2-Dehydropantoate. 5,10-Methylenetetrahydrofolate + 3-Methyl-2-oxobutanoic acid + H2O <=> Tetrahydrofolate + 2-Dehydropantoate (R01226, EC 2.1.2.11). Catalysed by 3-methyl-2-oxobutanoate hydroxymethyltransferase: panB (Dpoa569_000839).
3) 2-Dehydropantoate <=> (R)-Pantoate. (R)-Pantoate + NADP+ <=> 2-Dehydropantoate + NADPH + H+ (R02472, EC 1.1.1.169). Catalysed by 2-dehydropantoate 2-reductase: panE (Dpoa569_002713).
4) New starting compound: L-Aspartate => beta-Alanine. L-Aspartate <=> beta-Alanine + CO2 (R00489, EC 4.1.1.11). Catalysed by aspartate 1-decarboxylase: panD (Dpoa569_000837).
5) (R)-Pantoate + beta-Alanine => Pantothenate. ATP + (R)-Pantoate + beta-Alanine <=> AMP + Diphosphate + Pantothenate (R02473, EC 6.3.2.1). Catalysed by pantoate--beta-alanine ligase: panC (Dpoa569_000838).

[Coenzyme A biosynthesis, pantothenate => CoA (module M00120, complete in this genome)]
1) Pantothenate => D-4'-Phosphopantothenate. ATP + Pantothenate <=> ADP + D-4'-Phosphopantothenate (R03018, EC 2.7.1.33). Catalysed by type I pantothenate kinase: coaA (Dpoa569_000191).
2) D-4'-Phosphopantothenate => (R)-4'-Phosphopantothenoyl-L-cysteine. CTP + D-4'-Phosphopantothenate + L-Cysteine <=> CMP + Diphosphate + (R)-4'-Phosphopantothenoyl-L-cysteine (R04231, EC 6.3.2.5). Catalysed by phosphopantothenoylcysteine decarboxylase / phosphopantothenate---cysteine ligase: coaBC (Dpoa569_003775).
3) (R)-4'-Phosphopantothenoyl-L-cysteine => Pantetheine 4'-phosphate. (R)-4'-Phosphopantothenoyl-L-cysteine <=> Pantetheine 4'-phosphate + CO2 (R03269, EC 4.1.1.36). Catalysed by phosphopantothenoylcysteine decarboxylase / phosphopantothenate---cysteine ligase: coaBC.
4) Pantetheine 4'-phosphate <=> Dephospho-CoA. ATP + Pantetheine 4'-phosphate <=> Diphosphate + Dephospho-CoA (R03035, EC 2.7.7.3). Catalysed by pantetheine-phosphate adenylyltransferase: coaD (Dpoa569_003770).
5) Dephospho-CoA => CoA. ATP + Dephospho-CoA <=> ADP + CoA (R00130, EC 2.7.1.24). Catalysed by dephospho-CoA kinase: coaE (Dpoa569_000616).

[Further reactions]
- Pantetheine 4'-phosphate <=> Dephospho-CoA. Dephospho-CoA + H2O <=> Pantetheine 4'-phosphate + AMP (R03036, EC 3.6.1.9). Catalysed by nucleoside triphosphate diphosphatase: mazG (Dpoa569_000786).
- CoA + Apo-[acyl-carrier protein] => Acyl-carrier protein + Adenosine 3',5'-bisphosphate. CoA + Apo-[acyl-carrier protein] <=> Adenosine 3',5'-bisphosphate + Acyl-carrier protein (R01625, EC 2.7.8.7, 2.7.8.-). Catalysed by holo-[acyl-carrier protein] synthase: Dpoa569_000887; 4'-phosphopantetheinyl transferase: Dpoa569_003813.
- Acyl-carrier protein => Pantetheine 4'-phosphate + Apo-[acyl-carrier protein]. Acyl-carrier protein + H2O <=> Pantetheine 4'-phosphate + Apo-[acyl-carrier protein] (R01623, EC 3.1.4.14). Catalysed by acyl carrier protein phosphodiesterase: Dpoa569_002731.
- Pyruvate => (S)-2-Acetolactate. (S)-2-Acetolactate + CO2 <=> 2 Pyruvate (R00226, EC 2.2.1.6). Catalysed by acetolactate synthase I/II/III large subunit: ilvI (Dpoa569_000591), ilvB (Dpoa569_000573), alsS (Dpoa569_003304), Dpoa569_000236; acetolactate synthase I/III small subunit: ilvN (Dpoa569_000592), ilvN (Dpoa569_000572); acetolactate synthase II small subunit: ilvM (Dpoa569_000237).
- (S)-2-Acetolactate => (R)-2,3-Dihydroxy-3-methylbutanoate. (R)-2,3-Dihydroxy-3-methylbutanoate + NADP+ <=> (S)-2-Acetolactate + NADPH + H+ (R04439, EC 1.1.1.86). Catalysed by ketol-acid reductoisomerase: ilvC (Dpoa569_000244).
- (R)-2,3-Dihydroxy-3-methylbutanoate => 3-Methyl-2-oxobutanoic acid. (R)-2,3-Dihydroxy-3-methylbutanoate <=> 3-Methyl-2-oxobutanoic acid + H2O (R04441, EC 4.2.1.9). Catalysed by dihydroxy-acid dehydratase: ilvD (Dpoa569_000239).
- Pantetheine => Pantetheine 4'-phosphate. ATP + Pantetheine <=> ADP + Pantetheine 4'-phosphate (R02971, EC 2.7.1.33). Catalysed by type I pantothenate kinase: coaA.
- N-((R)-Pantothenoyl)-L-cysteine => (R)-4'-Phosphopantothenoyl-L-cysteine. ATP + N-((R)-Pantothenoyl)-L-cysteine <=> ADP + (R)-4'-Phosphopantothenoyl-L-cysteine (R04391, EC 2.7.1.33). Catalysed by type I pantothenate kinase: coaA.

[Modules complete in this genome]
- Valine/isoleucine biosynthesis, pyruvate => valine / 2-oxobutanoate => isoleucine (M00019)
- Pantothenate biosynthesis, valine/L-aspartate => pantothenate (M00119)
- Coenzyme A biosynthesis, pantothenate => CoA (M00120)
